Trehalose biosynthesis in Sphingobium indicum UT26S

Class: Glycan biosynthesis. Proteins placed by automatic annotation (unreviewed entries).

Member: alpha,alpha-trehalose-phosphate synthase (UDP-forming) (EC 2.4.1.15). Genes: otsA (SJA_C1-14720, D4Z124)
  D-glucose 6-phosphate + UDP-alpha-D-glucose = alpha,alpha-trehalose 6-phosphate + UDP + H(+) [RHEA:18889]
Member: trehalose-phosphatase (EC 3.1.3.12). Genes: otsB (SJA_C1-14740, D4Z126)
  alpha,alpha-trehalose 6-phosphate + H2O = alpha,alpha-trehalose + phosphate [RHEA:23420]
